1-deoxy-D-xylulose 5-phosphate biosynthesis in Pseudomonas japonica

Class: Metabolic intermediate biosynthesis. Proteins placed by automatic annotation (unreviewed entries).

Sub-pathway: 1-deoxy-D-xylulose 5-phosphate from D-glyceraldehyde 3-phosphate and pyruvate
Step 1 of 1: 1-deoxy-D-xylulose-5-phosphate synthase (EC 2.2.1.7). Genes: dxs (SAMN05444352_107212, A0A239ECY9)
  D-glyceraldehyde 3-phosphate + pyruvate + H(+) = 1-deoxy-D-xylulose 5-phosphate + CO2 [RHEA:12605]
